Cytoskeleton organisation > microfilament network > actin polymerisation > actin capping protein heterodimer > component beta
Zostera marina, MapMan bin assignment (PLAZA 5.0)

Identifier: 20.2.2.7.2
Parent bin: Cytoskeleton organisation > microfilament network > actin polymerisation > actin capping protein heterodimer

Genes assigned to this bin (1):
- Zosma01g29860
